Organism: Arabidopsis thaliana
Source: MapMan bin assignment (PLAZA 5.0)

Genes assigned to this bin (1):
- PTAC13 (plastid transcriptionally active 13)

MapMan bin: RNA biosynthesis > organelle machinery > RNA polymerase activities > plastid-encoded RNA polymerase (PEP) complex > regulatory co-factor components > component TAC13
Identifier: 15.6.1.2.3.4
Parent bin: RNA biosynthesis > organelle machinery > RNA polymerase activities > plastid-encoded RNA polymerase (PEP) complex > regulatory co-factor components
